Pathway: Sulfur relay system - Rathayibacter sp. VKM Ac-2759
KEGG pathway rath04122
Organism: Rathayibacter sp. VKM Ac-2759 (Prokaryotes > Bacteria > Actinomycetota > Rathayibacter)
Genes are placed on KEGG's reference pathway by orthology. The organism may not use every step.
Only part of this genome's gene assignments is listed here.
Class: Genetic Information Processing > Folding, sorting and degradation

[Genes]
  mnmA (GSU68_09700): tRNA-uridine 2-sulfurtransferase [K00566; EC 2.8.1.13]
  moaC (GSU68_10135): cyclic pyranopterin monophosphate synthase [K03637; EC 4.6.1.17]
  moaA (GSU68_10125): GTP 3',8-cyclase [K03639; EC 4.1.99.22]
  GSU68_11610: aminotransferase class V-fold PLP-dependent enzyme [K04487; EC 2.8.1.7]
